Organism: Candidatus Borkfalkia ceftriaxoniphila. Proteins placed by automatic annotation (unreviewed entries).

Sub-pathway: D-glyceraldehyde 3-phosphate and glycerone phosphate from D-tagatose 6-phosphate
Step 1 of 2: tagatose-6-phosphate kinase (EC 2.7.1.144). Genes: ESZ91_00275 (A0A4Q2KA38)
  D-tagatofuranose 6-phosphate + ATP = D-tagatofuranose 1,6-bisphosphate + ADP + H(+) [RHEA:12420]

Pathway: D-tagatose 6-phosphate degradation (carbohydrate metabolism) in Candidatus Borkfalkia ceftriaxoniphila.
